A KEGG organism pathway
Organism: Thamnophis sirtalis (common garter snake) (Eukaryotes > Animals > Reptiles > Squamata)
Derived from the reference map by orthology, which does not show that the pathway is active here.
Only part of this genome's gene assignments is listed here.

Genes:
- POLE3 (106548828): DNA polymerase epsilon subunit 3 [K02326; EC 2.7.7.7]
- RUVBL1 (106547010): ruvB-like 1 [K04499; EC 5.6.2.4]
- 106555952: ubiquitin carboxyl-terminal hydrolase isozyme L5-like [K05610; EC 3.4.19.12]
- UCHL5 (106557221): ubiquitin carboxyl-terminal hydrolase isozyme L5 [K05610; EC 3.4.19.12]
- ACTG1 (106548496): actin, cytoplasmic 2 [K05692]
- HDAC2 (106537421): histone deacetylase 1/2 [K06067; EC 3.5.1.98]
- HDAC1 (106545269): histone deacetylase 1/2 [K06067; EC 3.5.1.98]
- YY1 (106541559): transcriptional repressor protein YY1 isoform X1 [K09201]
- RBBP4 (106550802): histone-binding protein RBBP4 [K10752]
- 106538842: histone H2A-IV-like [K11251]
- H2AX (106540641): late histone H2A.2.2 isoform X1 [K11251]
- 106543762: histone H2A type 2-C [K11251]
- 106545315: histone H2A.Z-like isoform X1 [K11251]
- MACROH2A2 (106545760): core histone macro-H2A.2 [K11251]
- MACROH2A1 (106546542): core histone macro-H2A.1 isoform X1 [K11251]
- 106546761: histone H2A type 2-B-like [K11251]
- 106548210: histone H2A.V [K11251]
- 106549791: late histone H2A.2.2-like [K11251]
- 106551228: histone H2A-like [K11251]
- 106552971: histone H2A-beta, sperm-like [K11251]
- H2AZ1 (106556244): histone H2A.Z [K11251]
- 106556663: histone H2A type 2-C [K11251]
- KAT5 (106543362): histone acetyltransferase KAT5 [K11304; EC 2.3.1.48]
- ING3 (106545150): inhibitor of growth protein 3 [K11319]
- EP400 (106548043): E1A-binding protein p400 [K11320; EC 5.6.2.-]
- BRD8 (106545403): bromodomain-containing protein 8 [K11321]
- 106545405: bromodomain-containing protein 8 [K11321]
- EPC1 (106537563): enhancer of polycomb-like protein [K11322]
- EPC2 (106550108): enhancer of polycomb-like protein [K11322]
- DMAP1 (106549992): DNA methyltransferase 1-associated protein 1 [K11324]
- 106548079: ruvB-like 2 isoform X1 [K11338; EC 5.6.2.3]
- RUVBL2 (106548144): ruvB-like 2 isoform X1 [K11338; EC 5.6.2.3]
- MORF4L1 (106552620): mortality factor 4-like protein 1 isoform X1 [K11339]
- ACTL6A (106552451): actin-like protein 6A [K11340]
- YEATS4 (106553825): YEATS domain-containing protein 4 [K11341]
- MEAF6 (106549859): chromatin modification-related protein EAF6 [K11344]
- MBD2 (106549063): methyl-CpG-binding domain protein 2 [K11590]
- MBD3 (106555286): methyl-CpG-binding domain protein 3 [K11591]
- CHD3 (106553345): chromodomain-helicase-DNA-binding protein 3 [K11642; EC 5.6.2.-]
- CHD4 (106549839): chromodomain-helicase-DNA-binding protein 4 [K11643; EC 5.6.2.-]
- SMARCA2 (106552649): SWI/SNF-related matrix-associated actin-dependent regulator of chromatin subfamily A member 2/4 [K11647; EC 5.6.2.-]
- SMARCB1 (106549963): SWI/SNF-related matrix-associated actin-dependent regulator of chromatin subfamily B member 1 [K11648]
- SMARCC2 (106544430): SWI/SNF-related matrix-associated actin-dependent regulator of chromatin subfamily C [K11649]
- SMARCC1 (106551194): SWI/SNF-related matrix-associated actin-dependent regulator of chromatin subfamily C [K11649]
- SMARCD1 (106543357): SWI/SNF-related matrix-associated actin-dependent regulator of chromatin subfamily D [K11650]
- SMARCD3 (106550747): SWI/SNF-related matrix-associated actin-dependent regulator of chromatin subfamily D [K11650]
- SMARCD2 (106551066): SWI/SNF-related matrix-associated actin-dependent regulator of chromatin subfamily D [K11650]
- SMARCE1 (106555107): SWI/SNF-related matrix-associated actin-dependent regulator of chromatin subfamily E member 1 [K11651]
- 106555127: SWI/SNF-related matrix-associated actin-dependent regulator of chromatin subfamily E member 1 [K11651]
- ARID1B (106539086): AT-rich interactive domain-containing protein 1B isoform X1 [K11653]
- ARID1A (106557298): AT-rich interactive domain-containing protein 1A [K11653]
- SMARCA5 (106549654): SWI/SNF-related matrix-associated actin-dependent regulator of chromatin subfamily A member 5 [K11654; EC 5.6.2.-]
- BAZ1A (106554201): bromodomain adjacent to zinc finger domain protein 1A [K11655]
- CHRAC1 (106550322): chromatin accessibility complex protein 1 [K11656]
- RSF1 (106540992): remodeling and spacing factor 1 [K11657]
- BAZ1B (106542244): bromodomain adjacent to zinc finger domain protein 1B [K11658]
- MTA2 (106545279): metastasis-associated protein MTA2 isoform X1 [K11660]
- MTA3 (106548972): metastasis-associated protein MTA3-like [K11660]
- 106545004: helicase SRCAP/SWR1 [K11661; EC 5.6.2.-]
- ACTR6 (106547523): actin-related protein 6 [K11662]
- VPS72 (106548373): vacuolar protein sorting-associated protein 72 [K11664]
- INO80 (106542324): chromatin-remodeling ATPase INO80 [K11665; EC 5.6.2.-]
- INO80B (106538925): INO80 complex subunit B [K11666]
- INO80C (106552538): INO80 complex subunit C [K11667]
- INO80D (106538500): INO80 complex subunit D [K11668]
- INO80E (106545372): INO80 complex subunit E [K11669]
- TFPT (106549077): TCF3 fusion partner [K11670]
- NFRKB (106542388): nuclear factor related to kappa-B-binding protein [K11671]
- ACTR5 (106549525): actin-related protein 5 [K11672]
- ACTR8 (106541465): actin-related protein 8 [K11673]
- MCRS1 (106551095): microspherule protein 1 [K11674]
- BRD7 (106557122): bromodomain-containing protein 7 [K11723]
- BPTF (106549380): nucleosome-remodeling factor subunit BPTF [K11728]
- ARID2 (106554352): AT-rich interactive domain-containing protein 2 [K11765]
- DPF2 (106542023): zinc finger protein ubi-d4 [K13196]
- BAZ2A (106556930): bromodomain adjacent to zinc finger domain protein 2A [K15224]
- SS18 (106544090): protein SSXT [K15623]
- BRD9 (106538374): bromodomain-containing protein 9 [K22184]
- PHF10 (106554221): BRG1-associated factor 45A [K22197]
- DPF1 (106541104): zinc finger protein neuro-d4/cer-d4 [K22198]
- 106550035: transcriptional repressor p66-alpha-like [K23194]
- GATAD2A (106550805): transcriptional repressor p66-alpha isoform X1 [K23194]
- PHF6 (106539015): PHD finger protein 6 [K23310]
- BACC1 (106556569): chromatin complexes subunit BAP18 [K23406]
- BCL7B (106546078): B-cell CLL/lymphoma 7 protein [K25605]
- BCL7C (106557413): B-cell CLL/lymphoma 7 protein [K25605]
- BICRA (106541359): BRD4-interacting chromatin-remodeling complex-associated protein [K25612]
- CECR2 (106542425): cat eye syndrome critical region protein 2 [K25830]
- BAZ2B (106549501): bromodomain adjacent to zinc finger domain protein 2B [K26167]
- CDK2AP1 (106549410): cyclin-dependent kinase 2-associated protein 1 [K26454]
- CDK2AP2 (106546208): cyclin-dependent kinase 2-associated protein 2 isoform X1 [K26455]

Name of this pathway: ATP-dependent chromatin remodeling - Thamnophis sirtalis (common garter snake)
KEGG pathway tsr03082
Class: Genetic Information Processing > Chromosome
